Organism: Lederbergia lenta. Proteins placed by automatic annotation (unreviewed entries).

Sub-pathway: L-cysteine from L-serine
Step 1 of 2: serine O-acetyltransferase (EC 2.3.1.30). Genes: cysE (NCTC4824_00118, A0A2X4W0F5)
  L-serine + acetyl-CoA = O-acetyl-L-serine + CoA [RHEA:24560]
Step 2 of 2: cysteine synthase (EC 2.5.1.47). Genes: cysK (NCTC4824_00083, A0A2X4VJL2), ytkP (NCTC4824_02140, A0A2X4Z0T5)
  O-acetyl-L-serine + hydrogen sulfide = L-cysteine + acetate [RHEA:14829]

Pathway: L-cysteine biosynthesis (amino-acid biosynthesis) in Lederbergia lenta.
